Organism: Cryptococcus amylolentus CBS 6039. Proteins placed by automatic annotation (unreviewed entries).

Sub-pathway: acetoacetate from (S)-3-hydroxy-3-methylglutaryl-CoA
Step 1 of 1: hydroxymethylglutaryl-CoA lyase (EC 4.1.3.4). Genes: L202_00054 (A0A1E3I5Q5)
  (3S)-3-hydroxy-3-methylglutaryl-CoA = acetoacetate + acetyl-CoA [RHEA:24404]

Pathway: (S)-3-hydroxy-3-methylglutaryl-CoA degradation (metabolic intermediate metabolism) in Cryptococcus amylolentus CBS 6039.
